# Oxidative phosphorylation - Edwardsiella piscicida EIB202
KEGG pathway etr00190
Organism: Edwardsiella piscicida EIB202 (Prokaryotes > Bacteria > Enterobacteria > Edwardsiella)
Genes are placed on KEGG's reference pathway by orthology. The organism may not use every step.
Class: Metabolism > Energy metabolism

## Reactions
Succinate + Quinone => Fumarate + Hydroquinone. Quinone + Succinate <=> Hydroquinone + Fumarate (R02164, EC 1.3.5.1). Catalysed by succinate dehydrogenase flavoprotein subunit: sdhA (ETAE_2586); succinate dehydrogenase iron-sulfur subunit: sdhB (ETAE_2585); succinate dehydrogenase cytochrome b subunit: sdhC (ETAE_2588); succinate dehydrogenase membrane anchor subunit: sdhD (ETAE_2587); succinate dehydrogenase flavoprotein subunit: frdA (ETAE_0338); succinate dehydrogenase iron-sulfur subunit: frdB (ETAE_0337); succinate dehydrogenase subunit C: frdC (ETAE_0336).
Ubiquinone + NADH + H+ => Ubiquinol + NAD+. Ubiquinone + NADH + H+ + 4 H+ <=> Ubiquinol + NAD+ + 4 H+ (R11945, EC 7.1.1.2). Catalysed by NADH-quinone oxidoreductase subunit A: nuoA (ETAE_2385); NADH-quinone oxidoreductase subunit B: nuoB (ETAE_2384); NADH-quinone oxidoreductase subunit E: nuoE (ETAE_2382); NADH-quinone oxidoreductase subunit F: nuoF (ETAE_2381); NADH-quinone oxidoreductase subunit G: nuoG (ETAE_2380); NADH-quinone oxidoreductase subunit H: nuoH (ETAE_2379); NADH-quinone oxidoreductase subunit I: nuoI (ETAE_2378); NADH-quinone oxidoreductase subunit J: nuoJ (ETAE_2377); NADH-quinone oxidoreductase subunit K: nuoK (ETAE_2376); NADH-quinone oxidoreductase subunit L: nuoL (ETAE_2375); NADH-quinone oxidoreductase subunit M: nuoM (ETAE_2374); NADH-quinone oxidoreductase subunit N: nuoN (ETAE_2373); NADH-quinone oxidoreductase subunit C/D: nuoD (ETAE_2383).

## Other genes on the map
ndh (ETAE_2070): NADH dehydrogenase, FAD-containing subunit [K03885; EC 1.6.5.9]

## Compounds on the reference map, across all species
H2O; ATP; NAD+; NADH; Oxygen; ADP; Orthophosphate; Diphosphate; Succinate; FMN; H+; Fumarate; Ubiquinol; Ubiquinone; Cytochrome c; Triphosphate

## Modules complete in this genome
Fumarate reductase, prokaryotes (M00150)
NADH:quinone oxidoreductase, prokaryotes (M00144)
Succinate dehydrogenase, prokaryotes (M00149)
F-type ATPase, prokaryotes and chloroplasts (M00157)
